Organism: Elaeis guineensis
Source: MapMan bin assignment (PLAZA 5.0)

Oxidoreductase acting on CH-OH group of donor (61):
p5.00_sc00001_p0296, p5.00_sc00001_p0654, p5.00_sc00002_p0478, p5.00_sc00002_p0480, p5.00_sc00003_p0257, p5.00_sc00004_p0124, p5.00_sc00004_p0319, p5.00_sc00004_p0320, p5.00_sc00004_p0378, p5.00_sc00006_p0145, p5.00_sc00010_p0152, p5.00_sc00014_p0224, p5.00_sc00018_p0104, p5.00_sc00031_p0099, p5.00_sc00036_p0225, p5.00_sc00049_p0137, p5.00_sc00059_p0032, p5.00_sc00063_p0032, p5.00_sc00066_p0032, p5.00_sc00069_p0014, p5.00_sc00072_p0012, p5.00_sc00072_p0013, p5.00_sc00072_p0014, p5.00_sc00073_p0022, p5.00_sc00075_p0075,
p5.00_sc00080_p0028, p5.00_sc00080_p0029, p5.00_sc00084_p0113, p5.00_sc00109_p0017, p5.00_sc00112_p0041, p5.00_sc00112_p0042, p5.00_sc00112_p0043, p5.00_sc00112_p0046, p5.00_sc00124_p0004, p5.00_sc00124_p0005, p5.00_sc00126_p0021, p5.00_sc00135_p0006, p5.00_sc00143_p0001, p5.00_sc00144_p0003, p5.00_sc00187_p0028, p5.00_sc00187_p0029, p5.00_sc00187_p0031, p5.00_sc00187_p0032, p5.00_sc00231_p0028, p5.00_sc00254_p0004, p5.00_sc00331_p0004, p5.00_sc00344_p0006, p5.00_sc00344_p0007, p5.00_sc00439_p0002, p5.00_sc00508_p0015,
p5.00_sc00584_p0001, p5.00_sc00715_p0002, p5.00_sc00818_p0001, p5.00_sc00875_p0002, p5.00_sc02017_p0001, p5.00_sc03956_p0001, p5.00_sc07051_p0001, p5.00_sc10362_p0001, p5.00_sc11456_p0001, p5.00_sc16251_p0001, p5.00_sc31158_p0001

Oxidoreductase acting on diphenol or related substance as donor (48):
p5.00_sc00001_p0556, p5.00_sc00001_p0730, p5.00_sc00001_p0731, p5.00_sc00001_p0732, p5.00_sc00001_p0733, p5.00_sc00002_p0331, p5.00_sc00003_p0007, p5.00_sc00003_p0373, p5.00_sc00007_p0152, p5.00_sc00008_p0284, p5.00_sc00008_p0285, p5.00_sc00015_p0094, p5.00_sc00016_p0152, p5.00_sc00017_p0192, p5.00_sc00017_p0272, p5.00_sc00033_p0088, p5.00_sc00033_p0153, p5.00_sc00038_p0049, p5.00_sc00039_p0135, p5.00_sc00049_p0046, p5.00_sc00049_p0067, p5.00_sc00049_p0068, p5.00_sc00049_p0069, p5.00_sc00054_p0067, p5.00_sc00054_p0069,
p5.00_sc00054_p0070, p5.00_sc00058_p0040, p5.00_sc00084_p0082, p5.00_sc00084_p0083, p5.00_sc00084_p0084, p5.00_sc00084_p0086, p5.00_sc00107_p0022, p5.00_sc00107_p0023, p5.00_sc00112_p0002, p5.00_sc00112_p0003, p5.00_sc00167_p0031, p5.00_sc00183_p0005, p5.00_sc00234_p0011, p5.00_sc00291_p0010, p5.00_sc00348_p0025, p5.00_sc00665_p0006, p5.00_sc00672_p0004, p5.00_sc00781_p0003, p5.00_sc00781_p0005, p5.00_sc02153_p0004, p5.00_sc11828_p0001, p5.00_sc23427_p0001, p5.00_sc35307_p0001

Oxidoreductase acting on peroxide as acceptor (1):
p5.00_sc00017_p0142

Oxidoreductase acting on single donor with incorporation of molecular oxygen (1):
p5.00_sc00131_p0042

Oxidoreductase acting on paired donor with incorporation or reduction of molecular oxygen (63):
p5.00_sc00001_p0951, p5.00_sc00002_p0192, p5.00_sc00002_p0385, p5.00_sc00002_p0386, p5.00_sc00002_p0387, p5.00_sc00002_p0388, p5.00_sc00003_p0311, p5.00_sc00004_p0104, p5.00_sc00005_p0158, p5.00_sc00005_p0160, p5.00_sc00007_p0099, p5.00_sc00008_p0297, p5.00_sc00008_p0329, p5.00_sc00008_p0331, p5.00_sc00010_p0020, p5.00_sc00011_p0083, p5.00_sc00013_p0030, p5.00_sc00014_p0068, p5.00_sc00016_p0123, p5.00_sc00027_p0091, p5.00_sc00027_p0093, p5.00_sc00027_p0094, p5.00_sc00032_p0062, p5.00_sc00034_p0192, p5.00_sc00040_p0019,
p5.00_sc00040_p0022, p5.00_sc00049_p0130, p5.00_sc00049_p0132, p5.00_sc00049_p0133, p5.00_sc00049_p0135, p5.00_sc00053_p0037, p5.00_sc00083_p0058, p5.00_sc00083_p0059, p5.00_sc00083_p0094, p5.00_sc00085_p0044, p5.00_sc00092_p0055, p5.00_sc00105_p0022, p5.00_sc00121_p0036, p5.00_sc00123_p0026, p5.00_sc00134_p0038, p5.00_sc00197_p0032, p5.00_sc00197_p0036, p5.00_sc00241_p0010, p5.00_sc00257_p0004, p5.00_sc00257_p0005, p5.00_sc00257_p0006, p5.00_sc00257_p0007, p5.00_sc00281_p0009, p5.00_sc00313_p0004, p5.00_sc00318_p0002,
p5.00_sc00324_p0005, p5.00_sc00324_p0006, p5.00_sc00385_p0002, p5.00_sc00425_p0002, p5.00_sc00820_p0002, p5.00_sc00845_p0002, p5.00_sc01263_p0002, p5.00_sc03204_p0001, p5.00_sc03338_p0002, p5.00_sc08809_p0001, p5.00_sc10892_p0001, p5.00_sc11192_p0001, p5.00_sc22638_p0001

Oxidoreductase acting on CH or CH2 group (2):
p5.00_sc00063_p0043, p5.00_sc00036_p0158

Oxidoreductase acting on iron-sulfur protein as donor (1):
p5.00_sc00415_p0007

Oxidoreductase acting on aldehyde or oxo group of donor (7):
p5.00_sc00016_p0203 p5.00_sc00044_p0095 p5.00_sc00045_p0132 p5.00_sc00177_p0028 p5.00_sc02118_p0001 p5.00_sc04240_p0001 p5.00_sc04312_p0001

Oxidoreductase acting on CH-CH group of donor (40):
p5.00_sc00023_p0090, p5.00_sc00034_p0109, p5.00_sc00006_p0230, p5.00_sc00006_p0157, p5.00_sc00034_p0069, p5.00_sc00089_p0021, p5.00_sc01524_p0002, p5.00_sc00033_p0140, p5.00_sc14512_p0001, p5.00_sc00318_p0012, p5.00_sc00034_p0067, p5.00_sc00089_p0007, p5.00_sc00002_p0194, p5.00_sc00059_p0020, p5.00_sc00006_p0229, p5.00_sc00006_p0232, p5.00_sc00220_p0006, p5.00_sc00001_p0611, p5.00_sc00008_p0241, p5.00_sc00036_p0187, p5.00_sc00034_p0110, p5.00_sc00059_p0019, p5.00_sc00056_p0031, p5.00_sc00036_p0192, p5.00_sc00006_p0051,
p5.00_sc00318_p0013, p5.00_sc00034_p0066, p5.00_sc00006_p0231, p5.00_sc00034_p0068, p5.00_sc00036_p0186, p5.00_sc00036_p0190, p5.00_sc09628_p0001, p5.00_sc00101_p0013, p5.00_sc00034_p0070, p5.00_sc00034_p0108, p5.00_sc00170_p0041, p5.00_sc00075_p0032, p5.00_sc00089_p0020, p5.00_sc00034_p0111, p5.00_sc10242_p0001

Oxidoreductase acting on CH-NH2 group of donor (3):
p5.00_sc00478_p0002, p5.00_sc00031_p0077, p5.00_sc00001_p0300

Oxidoreductase acting on CH-NH group of donor (1):
p5.00_sc00137_p0017

Oxidoreductase acting on NADH or NADPH (1):
p5.00_sc00220_p0027

Oxidoreductase acting on sulfur group of donor (2):
p5.00_sc00001_p0785, p5.00_sc00072_p0063

MapMan bin: Enzyme classification > EC_1 oxidoreductases
Identifier: 50.1
Parent bin: Enzyme classification
Child terms with annotated genes: Enzyme classification > EC_1 oxidoreductases > EC_1.1 oxidoreductase acting on CH-OH group of donor (61); Enzyme classification > EC_1 oxidoreductases > EC_1.10 oxidoreductase acting on diphenol or related substance as donor (48); Enzyme classification > EC_1 oxidoreductases > EC_1.11 oxidoreductase acting on peroxide as acceptor (1); Enzyme classification > EC_1 oxidoreductases > EC_1.13 oxidoreductase acting on single donor with incorporation of molecular oxygen (oxygenase) (1); Enzyme classification > EC_1 oxidoreductases > EC_1.14 oxidoreductase acting on paired donor with incorporation or reduction of molecular oxygen (63); Enzyme classification > EC_1 oxidoreductases > EC_1.17 oxidoreductase acting on CH or CH2 group (2); Enzyme classification > EC_1 oxidoreductases > EC_1.18 oxidoreductase acting on iron-sulfur protein as donor (1); Enzyme classification > EC_1 oxidoreductases > EC_1.2 oxidoreductase acting on aldehyde or oxo group of donor (7); Enzyme classification > EC_1 oxidoreductases > EC_1.3 oxidoreductase acting on CH-CH group of donor (40); Enzyme classification > EC_1 oxidoreductases > EC_1.4 oxidoreductase acting on CH-NH2 group of donor (3); Enzyme classification > EC_1 oxidoreductases > EC_1.5 oxidoreductase acting on CH-NH group of donor (1); Enzyme classification > EC_1 oxidoreductases > EC_1.6 oxidoreductase acting on NADH or NADPH (1); Enzyme classification > EC_1 oxidoreductases > EC_1.8 oxidoreductase acting on sulfur group of donor (2)
